Chorismate biosynthesis in Colletotrichum musicola

Class: Metabolic intermediate biosynthesis. Proteins placed by automatic annotation (unreviewed entries).

Sub-pathway: chorismate from D-erythrose 4-phosphate and phosphoenolpyruvate
Step 1 of 7: 3-deoxy-7-phosphoheptulonate synthase (EC 2.5.1.54). Genes: CMUS01_01955 (A0A8H6NVZ9)
  D-erythrose 4-phosphate + phosphoenolpyruvate + H2O = 7-phospho-2-dehydro-3-deoxy-D-arabino-heptonate + phosphate [RHEA:14717]
Step 6 of 7: 3-phosphoshikimate 1-carboxyvinyltransferase (EC 2.5.1.19); 3-dehydroquinate synthase (EC 4.2.3.4); 3-dehydroquinate dehydratase (EC 4.2.1.10); shikimate dehydrogenase (NADP(+)) (EC 1.1.1.25); shikimate kinase (EC 2.7.1.71). Genes: CMUS01_07770 (A0A8H6KFV6)
  3-phosphoshikimate + phosphoenolpyruvate = 5-O-(1-carboxyvinyl)-3-phosphoshikimate + phosphate [RHEA:21256]
  7-phospho-2-dehydro-3-deoxy-D-arabino-heptonate = 3-dehydroquinate + phosphate [RHEA:21968]
  3-dehydroquinate = 3-dehydroshikimate + H2O [RHEA:21096]
  shikimate + NADP(+) = 3-dehydroshikimate + NADPH + H(+) [RHEA:17737]
  shikimate + ATP = 3-phosphoshikimate + ADP + H(+) [RHEA:13121]
Step 7 of 7: chorismate synthase (EC 4.2.3.5). Genes: CMUS01_06158 (A0A8H6NJ54)
  5-O-(1-carboxyvinyl)-3-phosphoshikimate = chorismate + phosphate [RHEA:21020]
